# Amino Sugar and Nucleotide Sugar Metabolism II (SMP0438339)

Organism: Kingella oralis ATCC 51147
Category: Metabolite Pathway / Metabolic
Propagated by homology from SMP0000906

## Description
The synthesis of amino sugars and nucleotide sugars starts with the phosphorylation of N-Acetylmuramic acid (MurNac) through its transport from the periplasmic space to the cytoplasm. Once in the cytoplasm, MurNac and water undergo a reversible reaction through a N-acetylmuramic acid 6-phosphate etherase, producing a D-lactic acid and N-Acetyl-D-Glucosamine 6-phosphate. This latter compound can also be introduced into the cytoplasm through a phosphorylating PTS permase in the inner membrane that allows for the transport of N-Acetyl-D-glucosamine from the periplasmic space. N-Acetyl-D-Glucosamine 6-phosphate can also be obtained from chitin dependent reactions. Chitin is hydrated through a bifunctional chitinase to produce chitobiose. This in turn gets hydrated by a beta-hexosaminidase to produce N-acetyl-D-glucosamine. The latter undergoes an atp dependent phosphorylation leading to the production of N-Acetyl-D-Glucosamine 6-phosphate. N-Acetyl-D-Glucosamine 6-phosphate is then be deacetylated in order to produce Glucosamine 6-phosphate through a N-acetylglucosamine-6-phosphate deacetylase. This compound can either be isomerized or deaminated into Beta-D-fructofuranose 6-phosphate through a glucosamine-fructose-6-phosphate aminotransferase and a glucosamine-6-phosphate deaminase respectively. Glucosamine 6-phosphate undergoes a reversible reaction to glucosamine 1 phosphate through a phosphoglucosamine mutase. This compound is then acetylated through a bifunctional protein glmU to produce a N-Acetyl glucosamine 1-phosphate. N-Acetyl glucosamine 1-phosphate enters the nucleotide sugar synthesis by reacting with UTP and hydrogen ion through a bifunctional protein glmU releasing pyrophosphate and a Uridine diphosphate-N-acetylglucosamine.This compound can either be isomerized into a UDP-N-acetyl-D-mannosamine or undergo a reaction with phosphoenolpyruvic acid through UDP-N-acetylglucosamine 1-carboxyvinyltransferase releasing a phosphate and a UDP-N-Acetyl-alpha-D-glucosamine-enolpyruvate. UDP-N-acetyl-D-mannosamine undergoes a NAD dependent dehydrogenation through a UDP-N-acetyl-D-mannosamine dehydrogenase, releasing NADH, a hydrogen ion and a UDP-N-Acetyl-alpha-D-mannosaminuronate, This compound is then used in the production of enterobacterial common antigens. UDP-N-Acetyl-alpha-D-glucosamine-enolpyruvate is reduced through a NADPH dependent UDP-N-acetylenolpyruvoylglucosamine reductase, releasing a NADP and a UDP-N-acetyl-alpha-D-muramate. This compound is involved in the D-glutamine and D-glutamate metabolism.

## Proteins
6-phosphogluconolactonase; 3-isopropylmalate dehydratase large subunit; Beta-hexosaminidase; Glucose-1-phosphate thymidylyltransferase; Galactose-1-phosphate uridylyltransferase; Oxidoreductase; Phosphoglucosamine mutase; dTDP-glucose 4,6-dehydratase; Membrane protein; Uncharacterized protein

## Genes in the diagram
GCWU000324_00541, pgl, leuC, nagZ, GCWU000324_03082, GCWU000324_02093, rfbA, galT, nuoD, glmM, GCWU000324_00614, rfbB, GCWU000324_01487, GCWU000324_02879, GCWU000324_02730, nhaC, ccoP

## Compounds and other labels in the diagram
Acetic acid; Adenosine diphosphate; Adenosine triphosphate; ADP-glucose; Ammonium; Chitin; Chitobiose; D-Lactic acid; Galactose 1-phosphate; GDP-4-dehydro-6-deoxy-α-D-mannose; GDP-4-Dehydro-6-L-deoxygalactose; GDP-β-L-fucose; Glucosamine 6-phosphate; Glucose 6-phosphate; Guanosine diphosphate mannose; Guanosine triphosphate; Hydrogen Ion; MurNAc; MurNAc-6-P; N-Acetyl-D-glucosamine; N-Acetyl-D-Glucosamine 6-Phosphate; NADP; NADPH; Protein; Pyrophosphate; Starch; Sucrose; UDP-galactose; Uridine diphosphate glucose; Water; α-D-Glucose; α-D-Glucose 1-phosphate; α-D-mannose; α-D-mannose 1-phosphate; α-D-Mannose 6-phosphate; β-D-fructofuranose 6-phosphate